External stimuli response > light
Fragaria vesca, MapMan bin assignment (PLAZA 5.0)

Identifier: 26.1
Parent bin: External stimuli response
Child terms with annotated genes: External stimuli response > light > red/far red light (20); External stimuli response > light > UV-A/blue light (28); External stimuli response > light > UV-B light (4)

External stimuli response > light > red/far red light (20):
- FvH4_1g06850
- FvH4_2g19790
- FvH4_2g25611
- FvH4_2g36671
- FvH4_3g01260
- FvH4_3g05461
- FvH4_3g06380
- FvH4_3g37820
- FvH4_3g37850
- FvH4_4g19750
- FvH4_5g04010
- FvH4_5g22570
- FvH4_6g08610
- FvH4_6g08760
- FvH4_6g13420
- FvH4_6g38940
- FvH4_6g39512
- FvH4_6g39513
- FvH4_6g40650
- FvH4_7g15970

External stimuli response > light > UV-A/blue light (28):
- FvH4_2g09030
- FvH4_2g13030
- FvH4_2g17220
- FvH4_2g18100
- FvH4_2g30661
- FvH4_2g32580
- FvH4_3g24891
- FvH4_3g34270
- FvH4_3g40860
- FvH4_4g03000
- FvH4_4g03570
- FvH4_4g07890
- FvH4_4g10470
- FvH4_4g12760
- FvH4_4g22890
- FvH4_4g27100
- FvH4_4g28910
- FvH4_4g31450
- FvH4_4g31970
- FvH4_4g33490
- FvH4_4g35460
- FvH4_5g09140
- FvH4_5g11950
- FvH4_5g15090
- FvH4_5g15930
- FvH4_5g37290
- FvH4_6g18630
- FvH4_6g22930

External stimuli response > light > UV-B light (4):
- FvH4_1g25000
- FvH4_2g29440
- FvH4_4g21800
- FvH4_7g29370
